Pathway: Ribosome - Streptantibioticus cattleyicolor NRRL 8057 = DSM 46488
KEGG pathway scy03010
Organism: Streptantibioticus cattleyicolor NRRL 8057 = DSM 46488 (Prokaryotes > Bacteria > Actinomycetota > Streptantibioticus)
The steps and any description are KEGG's general ones. This genome's genes are matched to them by orthology.
Class: Genetic Information Processing > Translation

Genes:
* SCATT_11250: 30S ribosomal protein S1 [K02945]
* SCATT_44430: 30S ribosomal protein S2 [K02967]
* SCATT_35900: 30S ribosomal protein S3 [K02982]
* SCATT_36110: RNA-binding S4 domain-containing protein [K02986]
* SCATT_53170: 30S ribosomal protein S4 [K02986]
* SCATT_36010: ribosomal protein S5 [K02988]
* SCATT_31390: 30S ribosomal protein S6 [K02990]
* SCATT_35590: 30S ribosomal protein S7 [K02992]
* SCATT_35980: ribosomal protein S8 [K02994]
* SCATT_36200: 30S ribosomal protein S9 [K02996]
* SCATT_35830: 30S ribosomal protein S10 [K02946]
* SCATT_36100: 30S ribosomal protein S11 [K02948]
* SCATT_35580: 30S ribosomal protein S12 [K02950]
* SCATT_36090: 30S ribosomal protein S13 [K02952]
* SCATT_35970: SSU ribosomal protein S14P [K02954]
* SCATT_p06120: 30S ribosomal protein S14 [K02954]
* SCATT_p17020: hypothetical protein [K02954]
* SCATT_45030: 30S ribosomal protein S15 [K02956]
* SCATT_44280: 30S ribosomal protein S16 [K02959]
* SCATT_35930: 30S ribosomal protein S17 [K02961]
* SCATT_31410: 30S ribosomal protein S18 [K02963]
* SCATT_35880: 30S ribosomal protein S19 [K02965]
* SCATT_16080: 30S ribosomal protein S20 [K02968]
* SCATT_35510: 50S ribosomal protein L1 [K02863]
* SCATT_35870: 50S ribosomal protein L2 [K02886]
* SCATT_35840: 50S ribosomal protein L3 [K02906]
* SCATT_35850: 50S ribosomal protein L4 [K02926]
* SCATT_35960: 50S ribosomal protein L5 [K02931]
* SCATT_35990: 50S ribosomal protein L6 [K02933]
* SCATT_35540: ribosomal protein L7/L12 [K02935]
* SCATT_31420: 50S ribosomal protein L9 [K02939]
* SCATT_35530: ribosomal protein L10 [K02864]
* SCATT_35500: 50S ribosomal protein L11 [K02867]
* SCATT_36190: 50S ribosomal protein L13 [K02871]
* SCATT_35940: 50S ribosomal protein L14 [K02874]
* SCATT_36030: 50S ribosomal protein L15 [K02876]
* SCATT_35910: 50S ribosomal protein L16 [K02878]
* SCATT_36130: 50S ribosomal protein L17 [K02879]
* SCATT_36000: 50S ribosomal protein L18 [K02881]
* SCATT_44310: 50S ribosomal protein L19 [K02884]
* SCATT_51980: 50S ribosomal protein L20 [K02887]
* SCATT_16390: 50S ribosomal protein L21 [K02888]
* SCATT_35890: 50S ribosomal protein L22 [K02890]
* SCATT_35860: putative 50S ribosomal protein L23 [K02892]
* SCATT_35950: 50S ribosomal protein L24 [K02895]
* SCATT_21150: 50S ribosomal protein L25 [K02897]
* SCATT_16380: 50S ribosomal protein L27 [K02899]
* SCATT_43880: 50S ribosomal protein L28 [K02902]
* SCATT_p06110: putative 50S ribosomal protein L28 [K02902]
* SCATT_35920: 50S ribosomal protein L29 [K02904]
* SCATT_36020: 50S ribosomal protein L30 [K02907]
* SCATT_41690: 50S ribosomal protein L31 [K02909]
* SCATT_p17000: 50S ribosomal protein L31 type B [K02909]
* SCATT_35410: 50S ribosomal protein L33 [K02913]
* SCATT_p06090: 50S ribosomal protein L33 [K02913]
* SCATT_p17010: 50S ribosomal protein L33 [K02913]
* SCATT_31120: 50S ribosomal protein L34 [K02914]
* SCATT_51970: 50S ribosomal protein L35 [K02916]
* SCATT_36080: ribosomal protein L36 [K02919]
* SCATT_r00130: 16S ribosomal RNA [K01977]
* SCATT_r00140: 16S ribosomal RNA [K01977]
* SCATT_r00150: 16S ribosomal RNA [K01977]
* SCATT_r00160: 16S ribosomal RNA [K01977]
* SCATT_r00170: 16S ribosomal RNA [K01977]
* SCATT_r00180: 16S ribosomal RNA [K01977]
* SCATT_r00070: 23S ribosomal RNA [K01980]
* SCATT_r00080: 23S ribosomal RNA [K01980]
* SCATT_r00090: 23S ribosomal RNA [K01980]
* SCATT_r00100: 23S ribosomal RNA [K01980]
* SCATT_r00110: 23S ribosomal RNA [K01980]
* SCATT_r00120: 23S ribosomal RNA [K01980]
* SCATT_r00010: 5S ribosomal RNA [K01985]
* SCATT_r00020: 5S ribosomal RNA [K01985]
* SCATT_r00030: 5S ribosomal RNA [K01985]
* SCATT_r00040: 5S ribosomal RNA [K01985]
* SCATT_r00050: 5S ribosomal RNA [K01985]
* SCATT_r00060: 5S ribosomal RNA [K01985]
